Organism: Roseibium alexandrii DFL-11. Proteins placed by automatic annotation (unreviewed entries).

Sub-pathway: L-histidine from 5-phospho-alpha-D-ribose 1-diphosphate
Step 1 of 9: ATP phosphoribosyltransferase (EC 2.4.2.17). Genes: SADFL11_4082 (A0A5E8H2Y6)
  1-(5-phospho-beta-D-ribosyl)-ATP + diphosphate = 5-phospho-alpha-D-ribose 1-diphosphate + ATP [RHEA:18473]
Step 2 of 9: phosphoribosyl-ATP diphosphatase (EC 3.6.1.31). Genes: hisE (SADFL11_2919, A0A5E8GZQ7)
  1-(5-phospho-beta-D-ribosyl)-ATP + H2O = 1-(5-phospho-beta-D-ribosyl)-5'-AMP + diphosphate + H(+) [RHEA:22828]
Step 3 of 9: phosphoribosyl-AMP cyclohydrolase (EC 3.5.4.19); phosphoribosyl-ATP diphosphatase (EC 3.6.1.31). Genes: hisI (SADFL11_1211, A0A5E8GWW3)
  1-(5-phospho-beta-D-ribosyl)-5'-AMP + H2O = 1-(5-phospho-beta-D-ribosyl)-5-[(5-phospho-beta-D-ribosylamino)methylideneamino]imidazole-4-carboxamide [RHEA:20049]
  1-(5-phospho-beta-D-ribosyl)-ATP + H2O = 1-(5-phospho-beta-D-ribosyl)-5'-AMP + diphosphate + H(+) [RHEA:22828]
Step 4 of 9: 1-(5-phosphoribosyl)-5-[(5-phosphoribosylamino)methylideneamino]imidazole-4-carboxamide isomerase (EC 5.3.1.16). Genes: hisA (SADFL11_2550, A0A5E8H029)
  1-(5-phospho-beta-D-ribosyl)-5-[(5-phospho-beta-D-ribosylamino)methylideneamino]imidazole-4-carboxamide = 5-[(5-phospho-1-deoxy-D-ribulos-1-ylimino)methylamino]-1-(5-phospho-beta-D-ribosyl)imidazole-4-carboxamide [RHEA:15469]
Step 5 of 9: imidazole glycerol-phosphate synthase (EC 4.3.2.10). Genes: hisF (SADFL11_2735, A0A5E8GZ65)
  5-[(5-phospho-1-deoxy-D-ribulos-1-ylimino)methylamino]-1-(5-phospho-beta-D-ribosyl)imidazole-4-carboxamide + L-glutamine = D-erythro-1-(imidazol-4-yl)glycerol 3-phosphate + 5-amino-1-(5-phospho-beta-D-ribosyl)imidazole-4-carboxamide + L-glutamate + H(+) [RHEA:24793]
Step 5 of 9: imidazole glycerol-phosphate synthase (EC 4.3.2.10); glutaminase (EC 3.5.1.2). Genes: hisH (SADFL11_3841, A0A5E8H1X4)
  5-[(5-phospho-1-deoxy-D-ribulos-1-ylimino)methylamino]-1-(5-phospho-beta-D-ribosyl)imidazole-4-carboxamide + L-glutamine = D-erythro-1-(imidazol-4-yl)glycerol 3-phosphate + 5-amino-1-(5-phospho-beta-D-ribosyl)imidazole-4-carboxamide + L-glutamate + H(+) [RHEA:24793]
  L-glutamine + H2O = L-glutamate + NH4(+) [RHEA:15889]
Step 6 of 9: imidazoleglycerol-phosphate dehydratase (EC 4.2.1.19). Genes: hisB (SADFL11_3267, A0A5E8H0Y9)
  D-erythro-1-(imidazol-4-yl)glycerol 3-phosphate = 3-(imidazol-4-yl)-2-oxopropyl phosphate + H2O [RHEA:11040]
Step 7 of 9: histidinol-phosphate transaminase (EC 2.6.1.9). Genes: hisC (SADFL11_2084, A0A5E8GYY5)
  L-histidinol phosphate + 2-oxoglutarate = 3-(imidazol-4-yl)-2-oxopropyl phosphate + L-glutamate [RHEA:23744]
Step 8 of 9: histidinol-phosphatase (EC 3.1.3.15). Genes: SADFL11_1798 (A0A5E8GYA1)
  L-histidinol phosphate + H2O = L-histidinol + phosphate [RHEA:14465]
Step 9 of 9: histidinol dehydrogenase (EC 1.1.1.23). Genes: hisD (SADFL11_461, A0A5E8GUZ5)
  L-histidinol + 2 NAD(+) + H2O = L-histidine + 2 NADH + 3 H(+) [RHEA:20641]

Pathway: L-histidine biosynthesis (amino-acid biosynthesis) in Roseibium alexandrii DFL-11.
